GMP biosynthesis in Phyllobacterium myrsinacearum

Class: Purine metabolism. Proteins placed by automatic annotation (unreviewed entries).

Sub-pathway: GMP from XMP (L-Gln route)
Step 1 of 1: GMP synthase (glutamine-hydrolyzing) (EC 6.3.5.2). Genes: guaA (C5750_22155, A0A2S9JBF1), guaA (FHW16_000657, A0A839EF99)
  XMP + L-glutamine + ATP + H2O = GMP + L-glutamate + AMP + diphosphate + 2 H(+) [RHEA:11680]
